Lanosterol biosynthesis in Poecilia mexicana

Class: Terpene metabolism. Proteins placed by automatic annotation (unreviewed entries).

Sub-pathway: lanosterol from farnesyl diphosphate
Step 1 of 3: squalene synthase (EC 2.5.1.21). Genes: ENSPMEG00000001016.1 (A0A3B3WCJ7)
  2 (2E,6E)-farnesyl diphosphate + NADPH + H(+) = squalene + 2 diphosphate + NADP(+) [RHEA:32295]
  2 (2E,6E)-farnesyl diphosphate + NADH + H(+) = squalene + 2 diphosphate + NAD(+) [RHEA:32299]
  presqualene diphosphate + NADH + H(+) = squalene + diphosphate + NAD(+) [RHEA:22228]
  2 (2E,6E)-farnesyl diphosphate = presqualene diphosphate + diphosphate [RHEA:22672]
  presqualene diphosphate + NADPH + H(+) = squalene + diphosphate + NADP(+) [RHEA:22232]
Step 2 of 3: squalene monooxygenase (EC 1.14.14.17). Genes: ENSPMEG00000019767.1 (A0A3B3XPI0)
  squalene + reduced [NADPH--hemoprotein reductase] + O2 = (S)-2,3-epoxysqualene + oxidized [NADPH--hemoprotein reductase] + H2O + H(+) [RHEA:25282]
